L-isoleucine biosynthesis in Nostocoides japonicum T1-X7

Class: Amino-acid biosynthesis. Proteins placed by automatic annotation (unreviewed entries).

Sub-pathway: 2-oxobutanoate from pyruvate
Step 1 of 3: (R)-citramalate synthase (EC 2.3.3.21). Genes: BN12_980004 (A0A077M630)
  pyruvate + acetyl-CoA + H2O = (3R)-citramalate + CoA + H(+) [RHEA:19045]

Sub-pathway: L-isoleucine from 2-oxobutanoate
Step 1 of 4: acetolactate synthase (EC 2.2.1.6). Genes: ilvB (BN12_880002, A0A077M8E5), ilvH (BN12_880003, A0A077M8H1)
  2 pyruvate + H(+) = (2S)-2-acetolactate + CO2 [RHEA:25249]
Step 2 of 4: ketol-acid reductoisomerase (NADP(+)) (EC 1.1.1.86); ketol-acid reductoisomerase [NAD(P)(+)] (EC 1.1.1.383). Genes: ilvC (BN12_880004, A0A077M3G3)
  (2R)-2,3-dihydroxy-3-methylbutanoate + NADP(+) = (2S)-2-acetolactate + NADPH + H(+) [RHEA:22068]
  (2R,3R)-2,3-dihydroxy-3-methylpentanoate + NADP(+) = (S)-2-ethyl-2-hydroxy-3-oxobutanoate + NADPH + H(+) [RHEA:13493]
Step 3 of 4: dihydroxy-acid dehydratase (EC 4.2.1.9). Genes: ilvD (BN12_490001, A0A077LZY5), ilvD (BN12_490002, A0A077M5W4)
  (2R,3R)-2,3-dihydroxy-3-methylpentanoate = (S)-3-methyl-2-oxopentanoate + H2O [RHEA:27694]
  (2R)-2,3-dihydroxy-3-methylbutanoate = 3-methyl-2-oxobutanoate + H2O [RHEA:24809]
Step 4 of 4: branched-chain-amino-acid transaminase (EC 2.6.1.42). Genes: BN12_660012 (A0A077M4B4)
  L-valine + 2-oxoglutarate = 3-methyl-2-oxobutanoate + L-glutamate [RHEA:24813]
  L-isoleucine + 2-oxoglutarate = (S)-3-methyl-2-oxopentanoate + L-glutamate [RHEA:24801]
  L-leucine + 2-oxoglutarate = 4-methyl-2-oxopentanoate + L-glutamate [RHEA:18321]
